One carbon pool by folate - Candidatus Caldatribacterium sp. SIUC1
KEGG pathway calu00670
Organism: Candidatus Caldatribacterium sp. SIUC1
Projected from a reference pathway through KEGG orthologs, so not all of it need apply to this organism.
Only part of this genome's gene assignments is listed here.
Class: Metabolism > Metabolism of cofactors and vitamins

[Reactions]
  L-Methionine => S-Adenosyl-L-methionine. Orthophosphate + Diphosphate + S-Adenosyl-L-methionine <=> ATP + L-Methionine + H2O (R00177, EC 2.5.1.6). Catalysed by S-adenosylmethionine synthetase: metK (ACP6EK_08640).
